UMP biosynthesis via de novo pathway in Phocoenobacter uteri

Class: Pyrimidine metabolism. Proteins placed by automatic annotation (unreviewed entries).

Sub-pathway: orotate from (S)-dihydroorotate (quinone route)
Step 1 of 1: dihydroorotate dehydrogenase (quinone) (EC 1.3.5.2). Genes: pyrD (NCTC12872_01591, A0A379CD49)
  (S)-dihydroorotate + a quinone = orotate + a quinol [RHEA:30187]

Sub-pathway: UMP from orotate
Step 2 of 2: orotidine-5'-phosphate decarboxylase (EC 4.1.1.23). Genes: pyrF (NCTC12872_01593, A0A379CBS8)
  orotidine 5'-phosphate + H(+) = UMP + CO2 [RHEA:11596]
